A KEGG organism pathway
Organism: Erwinia tasmaniensis (Prokaryotes > Bacteria > Enterobacteria > Erwinia)
The steps and any description are KEGG's general ones. This genome's genes are matched to them by orthology.

## Reaction sequence 1
1) D-Galactose <=> alpha-D-Galactose (R10619, EC 5.1.3.3). Catalysed by aldose 1-epimerase: galM (ETA_22800).
2) alpha-D-Galactose => alpha-D-Galactose 1-phosphate. ATP + alpha-D-Galactose <=> ADP + alpha-D-Galactose 1-phosphate (R01092, EC 2.7.1.6). Catalysed by galactokinase: galK (ETA_22790).
3) alpha-D-Galactose 1-phosphate + UDP-glucose <=> UDP-alpha-D-galactose + D-Glucose 1-phosphate. UDP-glucose + alpha-D-Galactose 1-phosphate <=> D-Glucose 1-phosphate + UDP-alpha-D-galactose (R00955, EC 2.7.7.12). Catalysed by UDPglucose--hexose-1-phosphate uridylyltransferase: galT (ETA_22780).
4) UDP-alpha-D-galactose <=> UDP-glucose. UDP-glucose <=> UDP-alpha-D-galactose (R00291, EC 5.1.3.2). Catalysed by UDP-glucose 4-epimerase: galE (ETA_13340).

## Further reactions
  UDP-alpha-D-galactose <=> UDP-alpha-D-galactofuranose (R00505, EC 5.4.99.9). Catalysed by UDP-galactopyranose mutase: glf (ETA_13410).
  D-Tagatose 6-phosphate <=> D-Tagatose 1,6-bisphosphate. D-Tagatose 6-phosphate + ATP <=> D-Tagatose 1,6-bisphosphate + ADP (R03236, EC 2.7.1.11). Catalysed by 6-phosphofructokinase 1: pfkA (ETA_00980).
  D-Tagatose 6-phosphate <=> D-Tagatose 1,6-bisphosphate. CTP + D-Tagatose 6-phosphate <=> CDP + D-Tagatose 1,6-bisphosphate (R03237, EC 2.7.1.11). Catalysed by 6-phosphofructokinase 1: pfkA.
  D-Tagatose 6-phosphate <=> D-Tagatose 1,6-bisphosphate. UTP + D-Tagatose 6-phosphate <=> UDP + D-Tagatose 1,6-bisphosphate (R03238, EC 2.7.1.11). Catalysed by 6-phosphofructokinase 1: pfkA.
  D-Tagatose 6-phosphate <=> D-Tagatose 1,6-bisphosphate. ITP + D-Tagatose 6-phosphate <=> IDP + D-Tagatose 1,6-bisphosphate (R03239, EC 2.7.1.11). Catalysed by 6-phosphofructokinase 1: pfkA.
  D-Galactose <=> D-Tagatose (R13545, EC 5.3.1.4). Catalysed by L-arabinose isomerase: araA (ETA_17720).
  Lactose => alpha-D-Glucose + D-Galactose. Lactose + H2O <=> alpha-D-Glucose + D-Galactose (R01678, EC 3.2.1.23). Catalysed by beta-galactosidase: lacZ (ETA_25680).
  alpha-D-Glucose <=> alpha-D-Glucose 6-phosphate. ATP + alpha-D-Glucose <=> ADP + alpha-D-Glucose 6-phosphate (R01786, EC 2.7.1.2). Catalysed by glucokinase: glk (ETA_11140).
  Galactan => D-Galactose. Galactan + H2O <=> D-Galactose + Galactan (R01105, EC 3.2.1.23). Catalysed by beta-galactosidase: lacZ.
  Sucrose => D-Glucose + D-Fructose. Sucrose + H2O <=> D-Fructose + D-Glucose (R00801, EC 3.2.1.10, 3.2.1.26). Catalysed by oligo-1,6-glucosidase: palI (ETA_16540); beta-fructofuranosidase: scrB (ETA_09550), scrB (ETA_18710), cscA (ETA_18900).
  Raffinose => Melibiose. Raffinose + H2O <=> Melibiose + D-Fructose (R02410, EC 3.2.1.26). Catalysed by beta-fructofuranosidase: scrB, cscA.
  Stachyose => D-Gal alpha 1->6D-Gal alpha 1->6D-Glucose. Stachyose + H2O <=> D-Gal alpha 1->6D-Gal alpha 1->6D-Glucose + D-Fructose (R03635, EC 3.2.1.26). Catalysed by beta-fructofuranosidase: scrB, cscA.
  D-Glucose 1-phosphate <=> UDP-glucose. UTP + D-Glucose 1-phosphate <=> Diphosphate + UDP-glucose (R00289, EC 2.7.7.9). Catalysed by UTP--glucose-1-phosphate uridylyltransferase: galF (ETA_13330), galU (ETA_15760).
  D-Glucose 1-phosphate <=> alpha-D-Glucose 6-phosphate (R00959, EC 5.4.2.2). Catalysed by phosphoglucomutase: pgm (ETA_23210).

The pathway described above: Galactose metabolism - Erwinia tasmaniensis
KEGG pathway eta00052
Class: Metabolism > Carbohydrate metabolism

## Modules complete in this genome
  Galactose degradation, Leloir pathway, galactose => alpha-D-glucose-1P (M00632)
  UDP-Gal biosynthesis, Gal => UDP-Gal (M00554)
  UDP-Galf biosynthesis, UDP-Glc => UDP-Galf (M01004)
